# OB07G32150 targets

Organism: Oryza brachyantha
Source: PlantRegMap
Method: promoter scan with the factor's binding motif, no further support

Genes with the motif in their promoter (240):
OB08G17680, OB11G24260, OB02G27520, OB01G16590, OB01G17280, OB06G23510, OB05G10320, OB02G27530, OB12G18820, OB09G11670, OB0094G10010, OB06G31870, OB06G10310, OB02G41800, OB05G12760, OB06G15440, OB02G25330, OB11G16180, OB05G21190, OB01G21110, OB04G10370, OB02G42650, OB05G34930, OB05G10440, OB11G23310,
OB02G21670, OB12G11420, OB12G22340, EPlOBRG00000001579, OB01G40000, OB05G21320, EPlOBRG00000001824, OB01G26360, OB02G16910, OB06G27940, OB01G12400, OB12G11410, OB02G12850, OB06G20870, OB01G20930, OB12G20120, EPlOBRG00000001720, OB03G29180, OB07G24300, OB01G17940, OB08G25220, EPlOBRG00000000139, OB09G12530, OB12G15440, OB01G50820,
EPlOBRG00000000150, OB03G20000, OB08G30930, OB02G23090, OB05G10100, OB06G30300, OB08G20270, OB04G23670, OB05G35260, OB01G26140, OB07G26970, OB06G25100, OB05G17800, OB11G27380, OB06G26020, OB01G54210, OB10G22780, OB03G43740, OB06G12920, OB03G33910, OB06G32910, OB01G15050, OB10G23500, OB06G20190, OB07G14090,
OB07G24830, OB07G10590, OB07G20650, OB09G12310, OB03G17720, OB02G42660, OB06G23500, OB11G12720, OB10G23550, OB06G24090, OB02G24050, EPlOBRG00000000119, OB02G22710, OB08G19310, OB07G27580, OB04G22000, OB12G24390, OB07G21580, OB01G21680, OB01G31890, OB03G13830, OB02G27550, OB03G21670, OB09G13090, OB05G12910,
OB12G12290, OB12G11680, OB03G15290, OB03G28440, OB11G20350, OB07G13940, OB12G20170, OB08G14890, OB08G30140, OB11G25340, OB05G27890, OB09G18270, OB08G20530, OB10G11840, OB03G34900, OB12G21780, OB03G37550, OB12G12880, OB01G50630, OB10G18460, OB0047G10090, OB04G28470, OB01G11050, OB08G17850, OB11G11200,
OB06G16180, OB03G45500, OB08G30920, OB02G30870, OB01G14380, OB04G15710, OB06G23130, OB04G34680, OB05G27460, OB07G28370, OB05G22660, OB02G25820, OB11G12890, OB08G27530, OB01G21450, OB01G17030, OB06G12800, OB0345G10010, EPlOBRG00000000545, OB10G10420, OB08G25660, OB04G14130, OB11G16550, OB12G19520, OB09G20160,
OB03G33630, OB02G31430, OB12G12280, OB02G12700, OB03G25950, OB02G34410, OB04G19120, OB03G43640, OB03G30840, OB10G24880, OB0103G10040, OB01G44170, EPlOBRG00000001369, OB04G24530, OB08G21010, OB08G10660, OB10G17220, OB10G13270, OB09G11060, OB06G35200, OB01G23970, OB01G37880, OB10G15870, OB03G30420, EPlOBRG00000001337,
OB05G13710, OB03G13510, OB03G14880, OB12G13600, OB07G17980, OB01G13090, OB11G14090, OB09G15100, OB08G29480, OB11G16880, OB0051G10090, OB07G21570, OB02G28100, OB04G12770, OB11G10420, OB08G17710, OB02G35770, OB04G11260, EPlOBRG00000000043, OB02G38870, OB10G14170, OB01G26350, OB10G10430, OB10G13920, OB01G29060,
EPlOBRG00000001519, OB12G11180, OB01G27070, OB06G33230, OB02G17750, OB11G23650, OB03G37800, OB03G10950, OB07G15420, OB09G25420, OB12G16110, EPlOBRG00000001898, OB05G10970, OB04G30290, OB07G25110, OB07G25190, OB07G22080, OB09G21840, EPlOBRG00000001951, OB10G21160, OB12G18850, EPlOBRG00000000093, EPlOBRG00000000092, OB05G29320, OB06G20970,
OB03G15280, OB04G25940, OB11G13230, OB01G49250, OB06G11140, OB03G29320, OB01G52190, OB02G30390, OB06G29450, OB12G16280, OB04G15170, OB01G25720, OB04G15050, OB12G18790, OB03G26030
